DTMP biosynthesis via salvage pathway in Allobosea lathyri

Class: Pyrimidine metabolism. Proteins placed by automatic annotation (unreviewed entries).

Sub-pathway: dTMP from thymine
Step 1 of 2: thymidine phosphorylase (EC 2.4.2.4); pyrimidine-nucleoside phosphorylase (EC 2.4.2.2). Genes: deoA (SAMN04488115_10576, A0A1H5ZZY8)
  thymidine + phosphate = 2-deoxy-alpha-D-ribose 1-phosphate + thymine [RHEA:16037]
